Organism: Halopseudomonas nanhaiensis SCS 2-3, genome GCF_020025155.1 (Gammaproteobacteria); 7 of 7 orthologous groups of one pathway present.

- NqrA, Na+-transporting NADH:ubiquinone oxidoreductase, subunit NqrA (COG1726; EC 7.2.1.1): KEM63_RS09095 (WP_223650883.1, 445 aa)
- NqrB, Na+-transporting NADH:ubiquinone oxidoreductase, subunit NqrB (COG1805; EC 7.2.1.1): KEM63_RS09090 (WP_223650881.1, 404 aa)
- NqrC, Na+-transporting NADH:ubiquinone oxidoreductase, subunit NqrC (COG2869; EC 7.2.1.1): KEM63_RS09085 (WP_223650879.1, 258 aa)
- NqrD, Na+-transporting NADH:ubiquinone oxidoreductase, subunit NqrD (COG1347; EC 7.2.1.1): KEM63_RS09080 (WP_223650877.1, 223 aa)
- NqrE, Na+-transporting NADH:ubiquinone oxidoreductase, subunit NqrE (COG2209; EC 7.2.1.1): KEM63_RS09075 (WP_223650874.1, 202 aa)
- NqrF, Na+-transporting NADH:ubiquinone oxidoreductase, subunit NqrF (COG2871; EC 7.2.1.1): KEM63_RS09070 (WP_223655855.1, 408 aa)
- NqrM, Na+-NQR maturation protein NqrM (COG2991): KEM63_RS01370 (WP_223654253.1, 79 aa), KEM63_RS09060 (WP_223650870.1, 79 aa)

Pathway or system: Na+-translocating NADH dehydrogenase.
